EMBL GEMs Mycobacterium kyorinense KUM060204T: Glycolysis / Gluconeogenesis
Organism: Mycobacterium kyorinense KUM060204T
21 reactions and 29 genes.
The model file names no subsystems; reactions are grouped by the subsystem or pathway that their identifiers have in BiGG, VMH, KEGG or MetaCyc, so a group may be only a fragment of its pathway.

reaction | equation | compartment | EC | gene rule | PMID
ALCD2y: Alcohol dehydrogenase (ethanol, NADP) | Ethanol + Nicotinamide adenine dinucleotide phosphate <-> Acetaldehyde + H+ + Nicotinamide adenine dinucleotide phosphate - reduced | cytosol | 1.1.1.1, 1.1.1.184, 1.1.1.2 | WP_045375933.1 or WP_045378646.1 | -
ENO: Enolase | D-Glycerate 2-phosphate <-> H2O + Phosphoenolpyruvate | cytosol | 4.2.1.11 | WP_045375108.1 or WP_045376801.1 | -
PYK: Pyruvate kinase | ADP + H+ + Phosphoenolpyruvate -> ATP + Pyruvate | cytosol | 2.7.1.40 | WP_045383289.1 | -
LDH_L: L-lactate dehydrogenase | L-Lactate + Nicotinamide adenine dinucleotide <-> H+ + Nicotinamide adenine dinucleotide - reduced + Pyruvate | cytosol | 1.1.1.27 | WP_045384082.1 | -
PDH: Pyruvate dehydrogenase | Coenzyme A + Nicotinamide adenine dinucleotide + Pyruvate -> Acetyl-CoA + CO2 + Nicotinamide adenine dinucleotide - reduced | cytosol | 2.3.1.12 | WP_045375871.1 and WP_045378396.1 and WP_045378406.1 | -
PPS: Phosphoenolpyruvate synthase | ATP + H2O + Pyruvate -> AMP + 2 H+ + Phosphoenolpyruvate + Phosphate | cytosol | 2.7.9.2 | WP_045378508.1 | -
FBA: Fructose-bisphosphate aldolase | D-Fructose 1,6-bisphosphate <-> Dihydroxyacetone phosphate + Glyceraldehyde 3-phosphate | cytosol | 4.1.2.13 | WP_045374029.1 or WP_045380338.1 | -
TPI: Triose-phosphate isomerase | Dihydroxyacetone phosphate <-> Glyceraldehyde 3-phosphate | cytosol | 5.3.1.1 | WP_045377614.1 | -
GAPD: Glyceraldehyde-3-phosphate dehydrogenase | Glyceraldehyde 3-phosphate + Nicotinamide adenine dinucleotide + Phosphate <-> 3-Phospho-D-glyceroyl phosphate + H+ + Nicotinamide adenine dinucleotide - reduced | cytosol | 1.2.1.59 | WP_045377620.1 | -
PGK: Phosphoglycerate kinase | 3-Phospho-D-glycerate + ATP <-> 3-Phospho-D-glyceroyl phosphate + ADP | cytosol | 2.7.2.3 | WP_045377617.1 | -
FBP: Fructose-bisphosphatase | D-Fructose 1,6-bisphosphate + H2O -> D-Fructose 6-phosphate + Phosphate | cytosol | 3.1.3.11 | WP_045385627.1 or WP_057003533.1 | -
PGI: Glucose-6-phosphate isomerase | D-Glucose 6-phosphate <-> D-Fructose 6-phosphate | cytosol | 5.3.1.9 | WP_045381659.1 or WP_045385208.1 | -
GCCc: Glycine-cleavage complex | Nicotinamide adenine dinucleotide + Dihydrolipolprotein -> H+ + Nicotinamide adenine dinucleotide - reduced + Lipoylprotein | cytosol | 1.8.1.4 | - | -
HEX1: Hexokinase (D-glucose:ATP) | ATP + D-Glucose -> ADP + D-Glucose 6-phosphate + H+ | cytosol | 2.7.1.2 | WP_045385033.1 | -
PEPCK_re: PEPCK re | GTP + Oxaloacetate -> CO2 + GDP + Phosphoenolpyruvate | cytosol | 4.1.1.32 | WP_045382958.1 | -
PGM: Phosphoglycerate mutase | D-Glycerate 2-phosphate <-> 3-Phospho-D-glycerate | cytosol | 5.4.2.12 | WP_045375926.1 or WP_045378161.1 or WP_045379540.1 or WP_045385250.1 | -
GLBRAN2: 1,4-alpha-glucan branching enzyme (glycogen -> bglycogen) | Glycogen -> Branching glycogen | cytosol | 2.4.1.18 | WP_045383936.1 | -
GLDBRAN2: Glycogen debranching enzyme (bglycogen -> glycogen) | Branching glycogen -> Glycogen | cytosol | 2.4.1.18 | WP_045375224.1 | -
GLCP: Glycogen phosphorylase | Glycogen + Phosphate -> D-Glucose 1-phosphate | cytosol | - | WP_045383936.1 or WP_045383939.1 | -
GLGC: Glucose-1-phosphate adenylyltransferase | ATP + D-Glucose 1-phosphate + H+ -> ADPglucose + Diphosphate | cytosol | 2.7.7.27 | WP_045384847.1 | -
GLCS1: Glycogen synthase (ADPGlc) | ADPglucose -> ADP + Glycogen + H+ | cytosol | 2.4.1.21 | - | -